Organism: Homo sapiens
Evidence: text mining, prediction, high-throughput screens or automatic expansion of pathway diagrams; not curated as such by hand

Text-mined or predicted regulation:
1. Transcription factors without a cited paper, each regulates transcription of [this gene product]: CEBPA, CTCF, FOS, HNF4A [PAZAR, DoRothEA confidence D]; PCGF2, ZNF165 [ReMap, DoRothEA confidence D]; RAD21 [ENCODE-proximal]

Intercellular roles and location: extracellular, intracellular

Target: CRYM
Identifier: Q14894
Protein name: Ketimine reductase mu-crystallin